Multi-process regulation > TOR (Target Of Rapamycin) signalling > protein kinase (YAK1)
Utricularia gibba, MapMan bin assignment (PLAZA 5.0)

Identifier: 27.10.3
Parent bin: Multi-process regulation > TOR (Target Of Rapamycin) signalling

Genes assigned to this bin (3):
- unitig_0.g1632
- unitig_0.g1633
- unitig_748.g6994
